# Butanoate metabolism - Mycolicibacterium madagascariense
KEGG pathway mmag00650
Organism: Mycolicibacterium madagascariense (Prokaryotes > Bacteria > Actinomycetota > Mycolicibacterium)
The steps and any description are KEGG's general ones. This genome's genes are matched to them by orthology.
Class: Metabolism > Carbohydrate metabolism

GABA (gamma-Aminobutyrate) shunt (module M00027, complete in this genome)
(1) L-Glutamate => 4-Aminobutanoate. L-Glutamate <=> 4-Aminobutanoate + CO2 (R00261, EC 4.1.1.15). Catalysed by glutamate decarboxylase: MMAD_12470.
(2) 4-Aminobutanoate <=> Succinate semialdehyde. 4-Aminobutanoate + 2-Oxoglutarate <=> Succinate semialdehyde + L-Glutamate (R01648, EC 2.6.1.19). Catalysed by 4-aminobutyrate aminotransferase / (S)-3-amino-2-methylpropionate transaminase / 5-aminovalerate transaminase: gabT (MMAD_24910).
(3) Succinate semialdehyde => Succinate. Succinate semialdehyde + NAD+ + H2O <=> Succinate + NADH + H+ (R00713, EC 1.2.1.16). Catalysed by succinate-semialdehyde dehydrogenase / glutarate-semialdehyde dehydrogenase: MMAD_45180, MMAD_50980, ssdA (MMAD_55420). Alternatively: Succinate semialdehyde + NADP+ + H2O <=> Succinate + NADPH + H+ (R00714, EC 1.2.1.16, 1.2.1.79). Catalysed by succinate-semialdehyde dehydrogenase / glutarate-semialdehyde dehydrogenase: MMAD_45180, MMAD_50980, ssdA.

Ketone body biosynthesis, acetyl-CoA => acetoacetate/3-hydroxybutyrate/acetone (module M00088, partly present)
(1) Acetyl-CoA <=> Acetoacetyl-CoA. 2 Acetyl-CoA <=> CoA + Acetoacetyl-CoA (R00238, EC 2.3.1.9). Catalysed by acetyl-CoA C-acetyltransferase: MMAD_30250, MMAD_40260, MMAD_43080, MMAD_45100, MMAD_45720, MMAD_46430, MMAD_47830, MMAD_48280, fadA6 (MMAD_48400), MMAD_05410, MMAD_14040, MMAD_15920, MMAD_19610.
(2) Acetoacetyl-CoA + Acetyl-CoA => (S)-3-Hydroxy-3-methylglutaryl-CoA. Reaction R01978. No gene is listed for this step.
(3) (S)-3-Hydroxy-3-methylglutaryl-CoA => Acetoacetate + Acetyl-CoA. (S)-3-Hydroxy-3-methylglutaryl-CoA <=> Acetyl-CoA + Acetoacetate (R01360, EC 4.1.3.4). Catalysed by hydroxymethylglutaryl-CoA lyase: MMAD_02450.
(4) Acetoacetate <=> (R)-3-Hydroxybutanoate. (R)-3-Hydroxybutanoate + NAD+ <=> Acetoacetate + NADH + H+ (R01361, EC 1.1.1.30). Catalysed by 3-hydroxybutyrate dehydrogenase: MMAD_48510.
(5) From the product of step 3: Acetoacetate => Acetone. Reaction R01366. No gene is listed for this step.

Further reactions
* Acetoacetate => Acetoacetyl-CoA. ATP + Acetoacetate + CoA <=> AMP + Diphosphate + Acetoacetyl-CoA (R01357, EC 6.2.1.16). Catalysed by acetoacetyl-CoA synthetase: MMAD_07150.
* Propan-2-ol <=> Acetone. Propan-2-ol + NAD+ <=> Acetone + NADH + H+ (R10703, EC 1.1.1.-). Catalysed by NAD+-dependent secondary alcohol dehydrogenase Adh1: MMAD_53890.
* Succinate <=> Fumarate. Quinone + Succinate <=> Hydroquinone + Fumarate (R02164, EC 1.3.5.1). Catalysed by succinate dehydrogenase flavoprotein subunit: sdhA_1 (MMAD_05550), sdhA_2 (MMAD_13360); succinate dehydrogenase iron-sulfur subunit: MMAD_05540, sdhB (MMAD_13350); succinate dehydrogenase cytochrome b subunit: sdhC (MMAD_13380); succinate dehydrogenase membrane anchor subunit: MMAD_13370.
* (R)-Malate <=> Pyruvate. (R)-Malate + NAD+ <=> Pyruvate + CO2 + NADH + H+ (R00215, EC 1.1.1.83). Catalysed by tartrate dehydrogenase/decarboxylase / D-malate dehydrogenase: MMAD_35870.
* Pyruvate => (S)-2-Acetolactate. (S)-2-Acetolactate + CO2 <=> 2 Pyruvate (R00226, EC 2.2.1.6). Catalysed by acetolactate synthase I/II/III large subunit: MMAD_03630, ilvB (MMAD_20870); acetolactate synthase I/III small subunit: ilvH (MMAD_20880).
* (R)-Acetoin <=> (R,R)-Butane-2,3-diol. (R,R)-Butane-2,3-diol + NAD+ <=> (R)-Acetoin + NADH + H+ (R02946, EC 1.1.1.4). Catalysed by meso-butanediol dehydrogenase / (S,S)-butanediol dehydrogenase / diacetyl reductase: MMAD_04020.
* Diacetyl => (R)-Acetoin. (R)-Acetoin + NAD+ <=> Diacetyl + NADH + H+ (R02855, EC 1.1.1.303). Catalysed by meso-butanediol dehydrogenase / (S,S)-butanediol dehydrogenase / diacetyl reductase: MMAD_04020.
* Diacetyl => (S)-Acetoin. Diacetyl + NADH + H+ <=> (S)-Acetoin + NAD+ (R09078, EC 1.1.1.304). Catalysed by meso-butanediol dehydrogenase / (S,S)-butanediol dehydrogenase / diacetyl reductase: MMAD_04020; meso-butanediol dehydrogenase / (S,S)-butanediol dehydrogenase / diacetyl reductase: MMAD_35340, MMAD_35950.
* (S)-Acetoin <=> (S,S)-Butane-2,3-diol. (S,S)-Butane-2,3-diol + NAD+ <=> (S)-Acetoin + NADH + H+ (R03707, EC 1.1.1.76). Catalysed by meso-butanediol dehydrogenase / (S,S)-butanediol dehydrogenase / diacetyl reductase: MMAD_04020; meso-butanediol dehydrogenase / (S,S)-butanediol dehydrogenase / diacetyl reductase: MMAD_35340, MMAD_35950.
* Pyruvate => Acetyl-CoA. 2 Reduced ferredoxin + Acetyl-CoA + CO2 + 2 H+ <=> 2 Oxidized ferredoxin + Pyruvate + CoA (R01196, EC 1.2.7.11). Catalysed by 2-oxoglutarate/2-oxoacid ferredoxin oxidoreductase subunit alpha: MMAD_37300; 2-oxoglutarate/2-oxoacid ferredoxin oxidoreductase subunit beta: orB (MMAD_37290).
* Butanal => Butanoyl-CoA. Butanal + CoA + NAD+ <=> Butanoyl-CoA + NADH + H+ (R01172, EC 1.2.1.10). Catalysed by acetaldehyde dehydrogenase: MMAD_42130, mhpF (MMAD_47990).
* Crotonoyl-CoA <=> (S)-3-Hydroxybutanoyl-CoA. (S)-3-Hydroxybutanoyl-CoA <=> Crotonoyl-CoA + H2O (R03026, EC 4.2.1.150, 4.2.1.17). Catalysed by enoyl-CoA hydratase: MMAD_43120, MMAD_38380, MMAD_26230, echA17 (MMAD_20420); short-chain-enoyl-CoA hydratase: paaG_1 (MMAD_37600); 3-hydroxyacyl-CoA dehydrogenase / enoyl-CoA hydratase / 3-hydroxybutyryl-CoA epimerase: fadB (MMAD_46420).
* (S)-3-Hydroxybutanoyl-CoA <=> Acetoacetyl-CoA. (S)-3-Hydroxybutanoyl-CoA + NAD+ <=> Acetoacetyl-CoA + NADH + H+ (R01975, EC 1.1.1.35). Catalysed by 3-hydroxyacyl-CoA dehydrogenase / enoyl-CoA hydratase / 3-hydroxybutyryl-CoA epimerase: fadB.
* (S)-3-Hydroxybutanoyl-CoA <=> Acetoacetyl-CoA. (S)-3-Hydroxybutanoyl-CoA + NADP+ <=> Acetoacetyl-CoA + NADPH + H+ (R01976, EC 1.1.1.157). Catalysed by 3-hydroxybutyryl-CoA dehydrogenase: fadB2 (MMAD_08320).
* (S)-3-Hydroxybutanoyl-CoA <=> (R)-3-Hydroxybutanoyl-CoA (R03276, EC 5.1.2.3). Catalysed by 3-hydroxyacyl-CoA dehydrogenase / enoyl-CoA hydratase / 3-hydroxybutyryl-CoA epimerase: fadB.
* meso-2,3-Butanediol <=> (R)-Acetoin. meso-2,3-Butanediol + NAD+ <=> (R)-Acetoin + NADH + H+ (R10505, EC 1.1.1.-). Catalysed by meso-butanediol dehydrogenase / (S,S)-butanediol dehydrogenase / diacetyl reductase: MMAD_04020; meso-butanediol dehydrogenase / (S,S)-butanediol dehydrogenase / diacetyl reductase: MMAD_35340, MMAD_35950.
* Propane => Propan-2-ol. Propane + NADH + H+ + Oxygen <=> Propan-2-ol + NAD+ + H2O (R10702, EC 1.14.13.227). Catalysed by propane 2-monooxygenase small subunit: MMAD_31800.

Modules complete in this genome
* GABA (gamma-Aminobutyrate) shunt (M00027)
